Organism: Cryobacterium adonitolivorans. Proteins placed by automatic annotation (unreviewed entries).

Sub-pathway: 7,8-dihydroneopterin triphosphate from GTP
Step 1 of 1: GTP cyclohydrolase I (EC 3.5.4.16). Genes: folE (E3O42_12730, A0A4R8W0N7)
  GTP + H2O = 7,8-dihydroneopterin 3'-triphosphate + formate + H(+) [RHEA:17473]

Pathway: 7,8-dihydroneopterin triphosphate biosynthesis (cofactor biosynthesis) in Cryobacterium adonitolivorans.
